GMP biosynthesis in Salibacterium salarium

Class: Purine metabolism. Proteins placed by automatic annotation (unreviewed entries).

Sub-pathway: GMP from XMP (L-Gln route)
Step 1 of 1: GMP synthase (glutamine-hydrolyzing) (EC 6.3.5.2). Genes: guaA (D7Z54_19020, A0A3R9QJC2), guaA (D7Z54_24665, A0A3R9QPV2)
  XMP + L-glutamine + ATP + H2O = GMP + L-glutamate + AMP + diphosphate + 2 H(+) [RHEA:11680]
